One subsystem of EMBL GEMs Flaviramulus basaltis DSM 18180, a genome-scale metabolic model of Flaviramulus basaltis DSM 18180: 5 reactions and 3 genes.
The model file names no subsystems; reactions are grouped by the subsystem or pathway that their identifiers have in BiGG, VMH, KEGG or MetaCyc, so a group may be only a fragment of its pathway.

1. FMNH2 dependent monooxygenase
   Reduced FMN + O2 + Taurine → Aminoacetaldehyde + FMN + H+ + H2O + Sulfite  (cytosol)

2. Aminoacetaldehyde oxidation
   Aminoacetaldehyde + H2O + NAD+ → Glycine + 2 H+ + NADH  (cytosol)
   Genes: WP_072401407.1

3. Sulfite reductase (NADPH2), EC 1.8.1.2
   5 H+ + 3 NADPH + Sulfite → 3 H2O + Hydrogen sulfide + 3 NADP+  (cytosol)
   Genes: WP_072400580.1 and WP_072400867.1

4. Thiosulfate Reductase, EC 2.8.1.3
   2 Reduced glutathione + Thiosulfate ⇌ Oxidized glutathione + Hydrogen sulfide + Sulfite  (cytosol)

5. Sulfite reductase (menaquinol) periplasmic
   3 Menaquinol 8 [cytosol] + 2 H+ [periplasm] + Sulfite [periplasm] → 3 Menaquinone 8 [cytosol] + 3 H2O [periplasm] + Hydrogen sulfide [periplasm]

Genes: WP_072401407.1, WP_072400580.1, WP_072400867.1

Subsystem: Sulfur metabolism